A KEGG organism pathway
Organism: Hirundo rustica (Barn swallow) (Eukaryotes > Animals > Birds > Passeriformes)
The steps and any description are KEGG's general ones. This genome's genes are matched to them by orthology.

Interactions and regulation (reference wiring, genes placed by orthology):
  3',5'-Cyclic AMP activates RAPGEF2 and PRKACB.
  RAPGEF2 activates HRAS group (HRAS, KRAS, NRAS, RRAS2, MRAS).
  HRAS group activates BRAF and RAF1.
  HRAS group is linked to MAP3K1 (relation type not given).
  RAF1 phosphorylates MAP2K1 and MAP2K2.
  MAP2K2 phosphorylates MAPK1.
  MAPK1 binds LAMTOR3.
  MAPK1 phosphorylates MAPT, STMN1, PLA2G4F/PLA2G4A, MKNK1/MKNK2, RPS6KA3 group (RPS6KA3, RPS6KA2, RPS6KA1, RPS6KA6), ELK4 and the complex of MYC + MAX.
  LAMTOR3 binds MAP2K1 and MAP2K2.
  MAP2K1 phosphorylates MAPK1.
  RPS6KA3 group phosphorylates ATF4.
  MKNK1/MKNK2 phosphorylates ATF4.
  BRAF phosphorylates MAP2K1 and MAP2K2.
  MAP3K1 phosphorylates CHUK/IKBKB, MAP2K4, MAP2K1 and MAP2K2.
  CHUK/IKBKB acts indirectly on NFKB1/NFKB2/RELA.
  MAP2K4 binds MAPK8IP3, CRKL/CRK and ARRB1.
  MAP2K4 phosphorylates MAPK10/MAPK8/MAPK9.
  MAPK8IP3 binds MAP3K1.
  MAPK10/MAPK8/MAPK9 binds MAPK8IP3 and CRKL/CRK.
  MAPK10/MAPK8/MAPK9 phosphorylates FOS/120756728 [JUN]/120756742 [JUN] and JUND.
  MAPK10/MAPK8/MAPK9 inhibits NFATC1 and NFATC3 by phosphorylation.
  PRKACB phosphorylates RAP1A/RAP1B.
  RAP1A/RAP1B activates BRAF.
  Diacylglycerol activates PRKCA/PRKCB and PRKACB.
  PRKCA/PRKCB phosphorylates HRAS group and RAF1.
  CACNA1A group (CACNA1A, CACNA1B, CACNA1C, CACNA1D, CACNA1E, CACNA1F, CACNA1G, CACNA1H, CACNA1I, CACNA1S, CACNA2D1, CACNA2D2, CACNA2D3, CACNA2D4, CACNB1, CACNB2, CACNB4, CACNG1, CACNG2, CACNG3, CACNG4, CACNG5) is linked to RASGRF1/RASGRF2 and RASGRP1/RASGRP3 via Calcium cation.
  RASGRP1/RASGRP3 activates HRAS group.
  RASGRF1/RASGRF2 activates HRAS group.
  EGF group (EGF, TGFA, EREG, AREG, FGF1, FGF2, FGF9, FGF6, FGF5, FGF20, FGF3, FGF8, FGF7, FGF18, FGF16, FGF10, FGF19, FGF23, NGF, BDNF, NTF3, INS, IGF1, IGF2, PDGFA, PDGFB, PDGFD, PDGFC, CSF1, KITLG, FLT3LG, VEGFA, PGF, VEGFD, VEGFC, HGF, ANGPT1, ANGPT2, ANGPT4, EFNA2, EFNA3, EFNA1, EFNA5, GDNF, NRTN, ARTN, 120747730 [FLT3LG], 120748337 [PSPN]) activates EGFR group (EGFR, ERBB3, ERBB4, FGFR1, FGFR2, FGFR3, FGFR4, NTRK2, INSR, IGF1R, PDGFRA, PDGFRB, CSF1R, KIT, FLT3, FLT1, FLT4, KDR, MET, TEK, EPHA2, RET, 120762132 [FLT1]).
  GNA12/GNG12 activates RASA2.
  RASA2 inhibits HRAS group.
  SOS1/SOS2/120748297 [SOS] binds GRB2.
  SOS1/SOS2/120748297 [SOS] activates HRAS group.
  GRB2 binds EGFR group.
  NF1 inhibits HRAS group.
  RASA1/120764944 [RASA1] inhibits HRAS group.
  PTPRR group (PTPRR, PTPN5, PTPN7, DUSP3) inhibits MAPK1 by dephosphorylation.
  DUSP1 group (DUSP1, DUSP16, DUSP4, DUSP8, DUSP5, DUSP7, DUSP6, DUSP10) inhibits MAPK1 by dephosphorylation.
  HSPA8 inhibits MAPK10/MAPK8/MAPK9.
  PPP3CA group (PPP3CA, PPP3CB, PPP3CC, PPP3R1) dephosphorylates NFATC1 and NFATC3.
  The complex of SRF + ELK4 induces expression of FOS.
  SRF binds ELK4.
  RAC1 group (RAC1, CDC42, RAC2, RAC3) activates MAP3K1 and PAK1/PAK2.
  PAK1/PAK2 phosphorylates MAP3K2/MAP3K3/120752063 [MAP3K3].
  MAP4K4/120765113 [MAP4K4] phosphorylates MAP3K1.
  MAP4K3 phosphorylates MAP3K1.
  MAP3K8 phosphorylates MAP3K14, CHUK/IKBKB, MAP2K1 and MAP2K2.
  MAP3K14 acts indirectly on NFKB1/NFKB2/RELA.
  MAP3K14 phosphorylates CHUK/IKBKB.
  PPM1A inhibits MAP2K3, MAP2K6 and MAP2K4 by dephosphorylation.
  MAP2K6 phosphorylates MAPK11 group (MAPK11, MAPK12, MAPK13, MAPK14).
  MAPK11 group phosphorylates ATF2, ELK4, DDIT3, MAX, MEF2C, MAPKAPK5, MAPKAPK2/MAPKAPK3, RPS6KA5 and 120765839 [CDC25B].
  RPS6KA5 phosphorylates ATF4.
  MAPKAPK2/MAPKAPK3 phosphorylates HSPB1 and ATF4.
  MAPKAPK5 phosphorylates HSPB1.
  MAP2K3 phosphorylates MAPK11 group.
  MAPK8IP1 binds MAPK10/MAPK8/MAPK9.
  DUSP16 group (DUSP16, DUSP4, DUSP8, DUSP5, DUSP7, DUSP10) inhibits MAPK10/MAPK8/MAPK9 and MAPK11 group by dephosphorylation.
  MECOM inhibits MAPK10/MAPK8/MAPK9.
  120763993 [IL1B] activates IL1RAP/120749291 [IL1R1].
  IL1RAP/120749291 [IL1R1] activates MYD88.
  MYD88 activates IRAK4.
  IRAK4 indirectly activates TRAF6.
  TRAF6 binds TAB1.
  TAB1 activates MAP3K7.
  MAP3K7 phosphorylates MAP3K14, CHUK/IKBKB, MAP2K3, MAP2K6 and NLK.
  FASLG activates FAS.
  TGFB2/TGFB3 activates TGFBR2/TGFBR1/120755239 [TGFBR2].
  120749593 [TNFRSF1A] is linked to TRADD (relation type not given).
  TRADD activates TRAF2.
  TRADD indirectly activates CASP3.
  CASP3 activates STK4/STK3, PAK1/PAK2 and MAP3K1.
  TRAF2 activates MAP3K5, MAP3K1 and TAB1.
  MAP3K5 phosphorylates MAP2K3 and MAP2K6.
  AKT3/AKT1/120748068 [AKT] inhibits MAP3K5 and MAP2K4 by phosphorylation.
  PTPRR group inhibits MAPK10/MAPK8/MAPK9 and MAPK11 group by dephosphorylation.
  GADD45A/GADD45B/GADD45G activates MAP3K4.
  MAP3K4 activates MAP2K3 and MAP2K6 by phosphorylation.
  TAB2 binds TRAF6.
  TAB2 activates MAP3K7.
  ECSIT binds TRAF6.
  TAOK3/TAOK1 activates MAP2K3 and MAP2K6 by phosphorylation.
  PPM1B inhibits MAP3K7 by dephosphorylation.

Genes:
  CASP3 (120753533): caspase 3 [K02187; EC 3.4.22.56]
  NFKB1 (120752794): nuclear factor NF-kappa-B p105 subunit [K02580]
  NGF (120762826): nerve growth factor, beta [K02582]
  PRKCA (120760797): protein kinase C alpha type isoform X1 [K02677; EC 2.7.11.13]
  HRAS (120753590): GTPase HRas [K02833]
  120748297: son of sevenless homolog 2-like [K03099]
  SOS1 (120750235): son of sevenless homolog 1 isoform X1 [K03099]
  SOS2 (120754130): LOW QUALITY PROTEIN: son of sevenless homolog 2 [K03099]
  120749593: tumor necrosis factor receptor superfamily member 1A [K03158]
  TRADD (120757689): tumor necrosis factor receptor type 1-associated DEATH domain protein [K03171]
  TRAF2 (120761764): TNF receptor-associated factor 2 isoform X2 [K03173; EC 2.3.2.27]
  TRAF6 (120754032): TNF receptor-associated factor 6 [K03175; EC 2.3.2.27]
  HSPA8 (120762609): heat shock cognate 71 kDa protein [K03283]
  CACNA1A (120748314): voltage-dependent calcium channel P/Q type alpha-1A [K04344]
  PRKACB (120756314): cAMP-dependent protein kinase catalytic subunit beta isoform X1 [K04345; EC 2.7.11.11]
  GNA12 (120759457): guanine nucleotide-binding protein subunit alpha-12 [K04346]
  GNG12 (120756469): guanine nucleotide-binding protein G(I)/G(S)/G(O) subunit gamma-12 [K04347]
  PPP3CA (120752669): serine/threonine-protein phosphatase 2B catalytic subunit [K04348; EC 3.1.3.16]
  PPP3CB (120756095): serine/threonine-protein phosphatase 2B catalytic subunit [K04348; EC 3.1.3.16]
  PPP3CC (120764008): serine/threonine-protein phosphatase 2B catalytic subunit [K04348; EC 3.1.3.16]
  RASGRF1 (120758945): Ras-specific guanine nucleotide-releasing factor 1 [K04349]
  RASGRP1 (120754539): RAS guanyl-releasing protein 1 [K04350]
  120764944: Ras GTPase-activating protein 1 [K04352]
  RASA1 (120765031): Ras GTPase-activating protein 1 [K04352]
  RAP1A (120762694): ras-related protein Rap-1A [K04353]
  BDNF (120754094): brain-derived neurotrophic factor [K04355]
  NTF3 (120751809): neurotrophin 3 [K04356]
  EGF (120753452): pro-epidermal growth factor isoform X1 [K04357]
  FGF9 (120749413): fibroblast growth factor 9 isoform X2 [K04358]
  FGF6 (120751939): fibroblast growth factor 6 [K04358]
  FGF5 (120752929): fibroblast growth factor 5 isoform X1 [K04358]
  FGF20 (120753076): fibroblast growth factor 20 [K04358]
  FGF3 (120754511): fibroblast growth factor 3 [K04358]
  FGF8 (120755844): fibroblast growth factor 8 isoform X1 [K04358]
  FGF7 (120758896): fibroblast growth factor 7 [K04358]
  FGF18 (120759260): fibroblast growth factor 18 [K04358]
  FGF16 (120762120): fibroblast growth factor 16 [K04358]
  FGF10 (120765767): fibroblast growth factor 10 [K04358]
  PDGFA (120759459): platelet-derived growth factor subunit A isoform X1 [K04359]
  NTRK2 (120765042): BDNF/NT-3 growth factors receptor isoform X2 [K04360; EC 2.7.10.1]
  EGFR (120750050): epidermal growth factor receptor isoform X1 [K04361; EC 2.7.10.1]
  FGFR1 (120764055): fibroblast growth factor receptor 1 isoform X2 [K04362; EC 2.7.10.1]
  PDGFRA (120753384): platelet-derived growth factor receptor alpha [K04363; EC 2.7.10.1]
  GRB2 (120760930): growth factor receptor-bound protein 2 [K04364]
  BRAF (120751656): serine/threonine-protein kinase B-raf isoform X1 [K04365; EC 2.7.11.1]
  RAF1 (120758250): RAF proto-oncogene serine/threonine-protein kinase isoform X1 [K04366; EC 2.7.11.1]
  MAP2K1 (120758598): dual specificity mitogen-activated protein kinase kinase 1 [K04368; EC 2.7.12.2]
  MAP2K2 (120763546): dual specificity mitogen-activated protein kinase kinase 2 [K04369; EC 2.7.12.2]
  LAMTOR3 (120752753): ragulator complex protein LAMTOR3 [K04370]
  MAPK1 (120760754): mitogen-activated protein kinase 1 [K04371; EC 2.7.11.24]
  MKNK1 (120756372): MAP kinase-interacting serine/threonine-protein kinase 1 isoform X1 [K04372; EC 2.7.11.1]
  MKNK2 (120763515): MAP kinase-interacting serine/threonine-protein kinase 2 [K04372; EC 2.7.11.1]
  RPS6KA3 (120748403): ribosomal protein S6 kinase alpha-3 isoform X1 [K04373; EC 2.7.11.1]
  RPS6KA2 (120750597): ribosomal protein S6 kinase alpha-2 isoform X1 [K04373; EC 2.7.11.1]
  RPS6KA1 (120763151): ribosomal protein S6 kinase alpha-1 isoform X1 [K04373; EC 2.7.11.1]
  RPS6KA6 (120764807): ribosomal protein S6 kinase alpha-6 isoform X1 [K04373; EC 2.7.11.1]
  ATF4 (120751563): cyclic AMP-dependent transcription factor ATF-4 [K04374]
  ELK4 (120762736): ETS domain-containing protein Elk-4 [K04376]
  MYC (120752847): myc proto-oncogene protein [K04377]
  SRF (120750151): serum response factor [K04378]
  FOS (120754638): protein c-Fos [K04379]
  MAPT (120763684): microtubule-associated protein tau isoform X1 [K04380]
  STMN1 (120763147): stathmin 1 [K04381]
  120749291: interleukin-1 receptor type 1 [K04386]
  120755239: TGF-beta receptor type-2-like [K04388; EC 2.7.11.30]
  TGFBR2 (120759595): TGF-beta receptor type-2 [K04388; EC 2.7.11.30]
  FASLG (120756701): tumor necrosis factor ligand superfamily member 6 [K04389]
  FAS (120755819): tumor necrosis factor receptor superfamily member 6 [K04390]
  RAC1 (120759467): ras-related C3 botulinum toxin substrate 1 [K04392]
  CDC42 (120762393): cell division control protein 42 homolog isoform X1 [K04393]
  GADD45A (120756509): growth arrest and DNA-damage-inducible protein [K04402]
  GADD45B (120763336): growth arrest and DNA-damage-inducible protein [K04402]
  GADD45G (120765366): growth arrest and DNA-damage-inducible protein [K04402]
  TAB1 (120752343): TAK1-binding protein 1 [K04403]
  TAB2 (120750531): TAK1-binding protein 2 [K04404]
  ECSIT (120764717): evolutionarily conserved signaling intermediate in Toll pathway [K04405]
  MAP4K3 (120749966): mitogen-activated protein kinase kinase kinase kinase 3 isoform X1 [K04406; EC 2.7.11.1]
  MAP4K4 (120748759): mitogen-activated protein kinase kinase kinase kinase 4 isoform X1 [K04407; EC 2.7.11.1]
  120765113: mitogen-activated protein kinase kinase kinase kinase 4-like isoform X1 [K04407; EC 2.7.11.1]
  PAK1 (120748427): serine/threonine-protein kinase PAK 1 [K04409; EC 2.7.11.1]
  PAK2 (120757077): serine/threonine-protein kinase PAK 2 [K04410; EC 2.7.11.1]
  STK4 (120760161): serine/threonine-protein kinase 4 isoform X1 [K04411]
  STK3 (120756805): serine/threonine-protein kinase 3 isoform X1 [K04412]
  MAP3K8 (120754335): mitogen-activated protein kinase kinase kinase 8 [K04415; EC 2.7.11.25]
  MAP3K1 (120765209): mitogen-activated protein kinase kinase kinase 1 isoform X2 [K04416; EC 2.7.11.25]
  MAP3K9 (120754071): mitogen-activated protein kinase kinase kinase 9 [K04417; EC 2.7.11.25]
  MAP3K2 (120755028): mitogen-activated protein kinase kinase kinase 2 isoform X1 [K04420; EC 2.7.11.25]
  120752063: mitogen-activated protein kinase kinase kinase 3-like isoform X1 [K04421; EC 2.7.11.25]
  MAP3K3 (120763686): mitogen-activated protein kinase kinase kinase 3 isoform X1 [K04421; EC 2.7.11.25]
  MAP3K13 (120757016): mitogen-activated protein kinase kinase kinase 13 isoform X1 [K04422; EC 2.7.11.25]
  MAP3K20 (120754847): LOW QUALITY PROTEIN: mitogen-activated protein kinase kinase kinase 20 [K04424; EC 2.7.11.25]
  MAP3K5 (120750435): mitogen-activated protein kinase kinase kinase 5 [K04426; EC 2.7.11.25]
  MAP3K7 (120750098): mitogen-activated protein kinase kinase kinase 7 isoform X3 [K04427; EC 2.7.11.25]
  MAP3K4 (120750188): mitogen-activated protein kinase kinase kinase 4 isoform X1 [K04428; EC 2.7.11.25]
  TAOK3 (120760638): serine/threonine-protein kinase TAO3 [K04429; EC 2.7.11.1]
  TAOK1 (120761382): serine/threonine-protein kinase TAO1 [K04429; EC 2.7.11.1]
  MAP2K4 (120761030): dual specificity mitogen-activated protein kinase kinase 4 isoform X1 [K04430; EC 2.7.12.2]
  MAP2K3 (120759791): dual specificity mitogen-activated protein kinase kinase 3 isoform X2 [K04432; EC 2.7.12.2]
  MAP2K6 (120761127): dual specificity mitogen-activated protein kinase kinase 6 [K04433; EC 2.7.12.2]
  MAPK8IP1 (120754004): C-Jun-amino-terminal kinase-interacting protein 1 isoform X1 [K04434]
  MAPK8IP3 (120759898): mitogen-activated protein kinase 8 interacting protein 3 [K04436]
  CRKL (120760550): crk-like protein isoform X1 [K04438]
  CRK (120761251): adapter molecule crk isoform X1 [K04438]
  ARRB1 (120748971): beta-arrestin-1 isoform X1 [K04439]
  MAPK10 (120752924): mitogen-activated protein kinase 10 isoform X1 [K04440; EC 2.7.11.24]
  MAPK8 (120755638): mitogen-activated protein kinase 8 isoform X1 [K04440; EC 2.7.11.24]
  MAPK9 (120759043): mitogen-activated protein kinase 9 isoform X1 [K04440; EC 2.7.11.24]
  MAPK11 (120751527): mitogen-activated protein kinase 11 isoform X1 [K04441; EC 2.7.11.24]
  MAPK12 (120751528): mitogen-activated protein kinase 12 isoform X1 [K04441; EC 2.7.11.24]
  MAPK13 (120762702): mitogen-activated protein kinase 13 isoform X2 [K04441; EC 2.7.11.24]
  MAPK14 (120762703): mitogen-activated protein kinase 14 isoform X1 [K04441; EC 2.7.11.24]
  MAPKAPK5 (120760350): MAP kinase-activated protein kinase 5 isoform X1 [K04442; EC 2.7.11.1]
  MAPKAPK2 (120762891): MAP kinase-activated protein kinase 2 [K04443; EC 2.7.11.1]
  MAPKAPK3 (120758253): MAP kinase-activated protein kinase 3 [K04444; EC 2.7.11.1]
  RPS6KA5 (120754003): ribosomal protein S6 kinase alpha-5 isoform X1 [K04445; EC 2.7.11.1]
  NFATC1 (120750833): nuclear factor of activated T-cells, cytoplasmic 1 [K04446]
  120756728: transcription factor Jun [K04448]
  120756742: transcription factor Jun [K04448]
  JUND (120763402): transcription factor jun-D [K04449]
  ATF2 (120754937): cyclic AMP-dependent transcription factor ATF-2 [K04450]
  DDIT3 (120747877): DNA damage-inducible transcript 3 [K04452]
  MAX (120753787): protein max [K04453]
  MEF2C (120765059): MADS-box transcription enhancer factor 2C [K04454]
  HSPB1 (120761323): heat shock protein beta-1 [K04455]
  120748068: RAC-beta serine/threonine-protein kinase [K04456; EC 2.7.11.1]
  AKT3 (120749824): RAC-gamma serine/threonine-protein kinase [K04456; EC 2.7.11.1]
  AKT1 (120754015): RAC-alpha serine/threonine-protein kinase isoform X1 [K04456; EC 2.7.11.1]
  PPM1A (120753612): protein phosphatase 1A [K04457; EC 3.1.3.16]
  PTPRR (120752384): receptor-type tyrosine-protein phosphatase R [K04458; EC 3.1.3.48]
  DUSP16 (120751430): dual specificity protein phosphatase [K04459; EC 3.1.3.16, 3.1.3.48]
  DUSP4 (120752487): dual specificity protein phosphatase [K04459; EC 3.1.3.16, 3.1.3.48]
  DUSP8 (120754459): dual specificity protein phosphatase [K04459; EC 3.1.3.16, 3.1.3.48]
  DUSP5 (120756138): dual specificity protein phosphatase [K04459; EC 3.1.3.16, 3.1.3.48]
  DUSP7 (120758307): dual specificity protein phosphatase [K04459; EC 3.1.3.16, 3.1.3.48]
  PPM1B (120750156): protein phosphatase 1B [K04461; EC 3.1.3.16]
  MECOM (120757039): [histone H3]-lysine9 N-methyltransferase (ecotropic virus integration site 1 protein) [K04462; EC 2.1.1.367]
  MAP2K5 (120758735): dual specificity mitogen-activated protein kinase kinase 5 isoform X1 [K04463; EC 2.7.12.2]
  NR4A1 (120764518): nuclear receptor subfamily 4 group A member 1 [K04465]
  MAP3K14 (120763856): mitogen-activated protein kinase kinase kinase 14 isoform X1 [K04466; EC 2.7.11.25]
  CHUK (120755651): inhibitor of nuclear factor kappa-B kinase subunit alpha [K04467; EC 2.7.11.10]
  NLK (120761419): serine/threonine-protein kinase NLK isoform X1 [K04468; EC 2.7.11.24]
  NFKB2 (120755595): nuclear factor of kappa light polypeptide gene enhancer in B-cells 2 [K04469]
  120763993: interleukin-1 beta-like isoform X1 [K04519]
  INS (120754549): insulin [K04526]
  INSR (120763323): insulin receptor [K04527; EC 2.7.10.1]
  TGFBR1 (120750980): TGF-beta receptor type-1 isoform X1 [K04674; EC 2.7.11.30]
  IL1RAP (120757315): interleukin 1 receptor accessory protein [K04723]
  MYD88 (120762395): myeloid differentiation primary response protein MyD88 [K04729]
  IRAK4 (120752462): interleukin-1 receptor-associated kinase 4 isoform X1 [K04733; EC 2.7.11.1]
  RELA (120747638): transcription factor p65 [K04735]
  CACNA1B (120761705): voltage-dependent calcium channel N type alpha-1B [K04849]
  CACNA1C (120751816): voltage-dependent calcium channel L type alpha-1C [K04850]
  CACNA1D (120758054): voltage-dependent L-type calcium channel subunit alpha-1D isoform X2 [K04851]
  CACNA1E (120756306): voltage-dependent calcium channel R type alpha-1E [K04852]
  CACNA1F (120748203): voltage-dependent calcium channel L type alpha-1F [K04853]
  CACNA1G (120760777): voltage-dependent calcium channel T type alpha-1G [K04854]
  CACNA1H (120759492): voltage-dependent calcium channel T type alpha-1H [K04855]
  CACNA1I (120751918): voltage-dependent calcium channel T type alpha-1I [K04856]
  CACNA1S (120762721): voltage-dependent calcium channel L type alpha-1S [K04857]
  CACNA2D1 (120752385): voltage-dependent calcium channel alpha-2/delta-1 [K04858]
  CACNA2D2 (120758105): voltage-dependent calcium channel alpha-2/delta-2 [K04859]
  CACNA2D3 (120758310): voltage-dependent calcium channel alpha-2/delta-3 [K04860]
  CACNA2D4 (120751737): voltage-dependent calcium channel alpha-2/delta-4 [K04861]
  CACNB1 (120763826): voltage-dependent calcium channel beta-1 [K04862]
  CACNB2 (120750572): voltage-dependent calcium channel beta-2 [K04863]
  CACNB4 (120754936): voltage-dependent calcium channel beta-4 [K04865]
  CACNG1 (120760806): voltage-dependent calcium channel gamma-1 [K04866]
  CACNG2 (120751873): voltage-dependent calcium channel gamma-2 [K04867]
  CACNG3 (120759666): voltage-dependent calcium channel gamma-3 [K04868]
  CACNG4 (120760803): voltage-dependent calcium channel gamma-4 [K04869]
  CACNG5 (120760805): voltage-dependent calcium channel gamma-5 [K04870]
  ERBB3 (120764388): receptor tyrosine-protein kinase erbB-3 [K05084; EC 2.7.10.1]
  ERBB4 (120755344): receptor tyrosine-protein kinase erbB-4 isoform X1 [K05085; EC 2.7.10.1]
  IGF1R (120758822): insulin-like growth factor 1 receptor isoform X1 [K05087; EC 2.7.10.1]
  PDGFRB (120759145): platelet-derived growth factor receptor beta [K05089; EC 2.7.10.1]
  CSF1R (120759050): macrophage colony-stimulating factor 1 receptor isoform X2 [K05090; EC 2.7.10.1]
  KIT (120752713): mast/stem cell growth factor receptor Kit [K05091; EC 2.7.10.1]
  FLT3 (120748636): receptor-type tyrosine-protein kinase FLT3 [K05092; EC 2.7.10.1]
  FGFR2 (120755574): fibroblast growth factor receptor 2 isoform X1 [K05093; EC 2.7.10.1]
  FGFR3 (120752756): fibroblast growth factor receptor 3 isoform X1 [K05094; EC 2.7.10.1]
  FGFR4 (120759121): fibroblast growth factor receptor 4 [K05095; EC 2.7.10.1]
  120762132: vascular endothelial growth factor receptor kdr-like isoform X1 [K05096; EC 2.7.10.1]
  FLT1 (120765864): vascular endothelial growth factor receptor 1 [K05096; EC 2.7.10.1]
  FLT4 (120759203): vascular endothelial growth factor receptor 3 isoform X1 [K05097; EC 2.7.10.1]
  KDR (120753051): vascular endothelial growth factor receptor 2 isoform X1 [K05098; EC 2.7.10.1]
  MET (120752306): hepatocyte growth factor receptor [K05099; EC 2.7.10.1]
  EPHA2 (120762414): LOW QUALITY PROTEIN: ephrin type-A receptor 2 [K05103; EC 2.7.10.1]
  TEK (120765245): angiopoietin-1 receptor isoform X1 [K05121; EC 2.7.10.1]
  RET (120756055): proto-oncogene tyrosine-protein kinase receptor Ret isoform X1 [K05126; EC 2.7.10.1]
  VEGFA (120749965): vascular endothelial growth factor A, long form isoform X2 [K05448]
  VEGFD (120748706): vascular endothelial growth factor C/D [K05449]
  VEGFC (120752896): vascular endothelial growth factor C/D [K05449]
  PDGFD (120749255): platelet-derived growth factor D isoform X1 [K05450]
  PDGFC (120752838): platelet-derived growth factor C [K05450]
  GDNF (120765610): glial cell derived neurotrophic factor [K05452]
  CSF1 (120762945): macrophage colony-stimulating factor 1 [K05453]
  FLT3LG (120747726): fms-related tyrosine kinase 3 ligand [K05454]
  120747730: fms-related tyrosine kinase 3 ligand [K05454]
  IGF1 (120752390): insulin-like growth factor 1 [K05459]
  HGF (120751911): hepatocyte growth factor isoform X1 [K05460]
  KITLG (120752325): KIT ligand [K05461]
  EFNA2 (120763346): ephrin-A2 [K05462]
  EFNA3 (120764326): ephrin-A3 isoform X1 [K05462]
  EFNA1 (120764328): ephrin-A1 isoform X1 [K05462]
  EFNA5 (120765742): ephrin-A5 [K05462]
  ANGPT1 (120753491): angiopoietin 1 [K05465]
  ANGPT2 (120750389): angiopoietin 2 [K05466]
  ANGPT4 (120760214): angiopoietin 4 [K05467]
  120765839: M-phase inducer phosphatase 2 [K05866; EC 3.1.3.48]
  PPP3R1 (120749962): serine/threonine-protein phosphatase 2B regulatory subunit [K06268]
  IKBKB (120764068): inhibitor of nuclear factor kappa-B kinase subunit beta [K07209; EC 2.7.11.10]
  KRAS (120751789): GTPase KRas [K07827]
  NRAS (120762833): GTPase NRas [K07828]
  RRAS2 (120754077): ras-related protein R-Ras2 [K07830]
  MRAS (120755007): ras-related protein M-Ras isoform X1 [K07831]
  RAP1B (120751456): Ras-related protein Rap-1B [K07836]
  RAC2 (120751425): ras-related C3 botulinum toxin substrate 2 isoform X1 [K07860]
  RAC3 (120760855): ras-related C3 botulinum toxin substrate 3 [K07861]
  RAPGEF2 (120752511): rap guanine nucleotide exchange factor 2 isoform X1 [K08018]
  NF1 (120761311): neurofibromin 1 [K08052]
  RASA2 (120757370): Ras GTPase-activating protein 2 [K08053]
  TGFA (120763953): transforming growth factor, alpha [K08774]
  AREG (120753083): amphiregulin [K09782]
  EREG (120753157): epiregulin [K09784]
  RASGRF2 (120765844): Ras-specific guanine nucleotide-releasing factor 2 [K12326]
  RASGRP3 (120750743): RAS guanyl-releasing protein 3 [K12362]
  TGFB2 (120750747): transforming growth factor beta-2 proprotein isoform X1 [K13376]
  TGFB3 (120753598): transforming growth factor beta-3 [K13377]
  IGF2 (120754720): insulin-like growth factor II isoform X1 [K13769]
  PLA2G4F (120754514): cytosolic phospholipase A2 zeta isoform X1 [K16342; EC 3.1.1.4]
  PLA2G4A (120756786): cytosolic phospholipase A2 [K16342; EC 3.1.1.4]
  PGF (120754669): placenta growth factor [K16859]
  NFATC3 (120757612): nuclear factor of activated T-cells, cytoplasmic 3 [K17333]
  PDGFB (120752068): platelet-derived growth factor subunit B [K17386]
  MAP3K21 (120750981): mitogen-activated protein kinase kinase kinase 21 [K17534; EC 2.7.11.25]
  DUSP3 (120763843): dual specificity protein phosphatase 3 [K17614; EC 3.1.3.16, 3.1.3.48]
  PTPN5 (120754502): tyrosine-protein phosphatase non-receptor type 5 [K18018; EC 3.1.3.48]
  PTPN7 (120762778): tyrosine-protein phosphatase non-receptor type 7 [K18019; EC 3.1.3.48]
  FGF1 (120759139): fibroblast growth factor 1 isoform X1 [K18496]
  FGF2 (120752523): fibroblast growth factor 2 [K18497]
  PRKCB (120759616): protein kinase C beta type isoform X1 [K19662; EC 2.7.11.13]
  DUSP10 (120750709): dual specificity protein phosphatase 10 [K20216; EC 3.1.3.16, 3.1.3.48]
  DUSP1 (120759414): dual specificity protein phosphatase 1 [K21278; EC 3.1.3.16, 3.1.3.48]
  DUSP6 (120752328): dual specificity protein phosphatase 6 [K21946; EC 3.1.3.16, 3.1.3.48]
  FGF23 (120752329): fibroblast growth factor 23 [K22428]
  FGF19 (120754258): fibroblast growth factor 19 [K22603]
  NRTN (120763489): neurturin [K25414]
  ARTN (120756276): artemin [K25415]
  120748337: persephin [K25416]

Name of this pathway: MAPK signaling pathway - Hirundo rustica (Barn swallow)
KEGG pathway hrt04010
Class: Environmental Information Processing > Signal transduction
